L-arginine biosynthesis in Thalassovita litoralis

Class: Amino-acid biosynthesis. Proteins placed by automatic annotation (unreviewed entries).

Sub-pathway: N(2)-acetyl-L-ornithine from L-glutamate
Step 1 of 4: amino-acid N-acetyltransferase (EC 2.3.1.1); glutamate N-acetyltransferase (EC 2.3.1.35). Genes: argJ (SAMN06265173_101389, A0A521AVQ0)
  L-glutamate + acetyl-CoA = N-acetyl-L-glutamate + CoA + H(+) [RHEA:24292]
  N(2)-acetyl-L-ornithine + L-glutamate = N-acetyl-L-glutamate + L-ornithine [RHEA:15349]
Step 2 of 4: acetylglutamate kinase (EC 2.7.2.8). Genes: argB (SAMN06265173_10785, A0A521CPY6)
  N-acetyl-L-glutamate + ATP = N-acetyl-L-glutamyl 5-phosphate + ADP [RHEA:14629]
Step 3 of 4: N-acetyl-gamma-glutamyl-phosphate reductase (EC 1.2.1.38). Genes: argC (SAMN06265173_1032, A0A521BEH0), argC (SAMN06265173_14018, A0A521FPE4)
  N-acetyl-L-glutamate 5-semialdehyde + phosphate + NADP(+) = N-acetyl-L-glutamyl 5-phosphate + NADPH + H(+) [RHEA:21588]
Step 4 of 4: acetylornithine transaminase (EC 2.6.1.11). Genes: argD (SAMN06265173_10911, A0A521D5M4)
  N(2)-acetyl-L-ornithine + 2-oxoglutarate = N-acetyl-L-glutamate 5-semialdehyde + L-glutamate [RHEA:18049]

Sub-pathway: carbamoyl phosphate from bicarbonate
Step 1 of 1: carbamoyl-phosphate synthase (glutamine-hydrolyzing) (EC 6.3.5.5). Genes: carA (SAMN06265173_1038, A0A521BEQ2)
  hydrogencarbonate + L-glutamine + 2 ATP + H2O = carbamoyl phosphate + L-glutamate + 2 ADP + phosphate + 2 H(+) [RHEA:18633]
  L-glutamine + H2O = L-glutamate + NH4(+) [RHEA:15889]
Step 1 of 1: carbamoyl-phosphate synthase (glutamine-hydrolyzing) (EC 6.3.5.5); carbamoyl-phosphate synthase (ammonia) (EC 6.3.4.16). Genes: carB (SAMN06265173_10157, A0A521AC99)
  hydrogencarbonate + L-glutamine + 2 ATP + H2O = carbamoyl phosphate + L-glutamate + 2 ADP + phosphate + 2 H(+) [RHEA:18633]
  hydrogencarbonate + NH4(+) + 2 ATP = carbamoyl phosphate + 2 ADP + phosphate + 2 H(+) [RHEA:18029]

Sub-pathway: L-arginine from L-ornithine and carbamoyl phosphate
Step 2 of 3: argininosuccinate synthase (EC 6.3.4.5). Genes: argG (SAMN06265173_101417, A0A521AWV6)
  L-citrulline + L-aspartate + ATP = 2-(N(omega)-L-arginino)succinate + AMP + diphosphate + H(+) [RHEA:10932]
Step 3 of 3: argininosuccinate lyase (EC 4.3.2.1). Genes: argH (SAMN06265173_10996, A0A521D896)
  2-(N(omega)-L-arginino)succinate = fumarate + L-arginine [RHEA:24020]
